Lipopolysaccharide Biosynthesis / Recycling in Fulvimarina manganoxydans CGMCC 1 10972
Subsystem of EMBL GEMs Fulvimarina manganoxydans CGMCC 1 10972, a genome-scale metabolic model of Fulvimarina manganoxydans CGMCC 1 10972. It holds 17 reactions and 14 genes.
The model file names no subsystems; reactions are grouped by the subsystem or pathway that their identifiers have in BiGG, VMH, KEGG or MetaCyc, so a group may be only a fragment of its pathway.

1. 3-deoxy -D-manno-octulosonic -acid 8-phosphate synthase (KDOPS), EC 2.5.1.55
   D-Arabinose 5-phosphate + H2O + Phosphoenolpyruvate => 3-Deoxy-D-manno-octulosonate 8-phosphate + Phosphate  (cytosol)
   Genes: WP_084411507.1

2. 3-deoxy-manno-octulosonate-8-phosphatase (KDOPP), EC 3.1.3.45
   H2O + 3-Deoxy-D-manno-octulosonate 8-phosphate => 3-Deoxy-D-manno-2-octulosonate + Phosphate  (cytosol)

3. 3-deoxy-manno-octulosonate cytidylyltransferase (KDOCT2), EC 2.7.7.38
   CTP + 3-Deoxy-D-manno-2-octulosonate => CMP-3-deoxy-D-manno-octulosonate + Diphosphate  (cytosol)
   Genes: WP_084408065.1

4. 3-deoxy-D-manno-octulosonic acid transferase (MOAT), EC 2.4.99.12
   CMP-3-deoxy-D-manno-octulosonate + 2,3,2'3'-Tetrakis(beta-hydroxymyristoyl)-D-glucosaminyl-1,6-beta-D-glucosamine 1,4'-bisphosphate => CMP + H+ + KDO-lipid IV(A)  (cytosol)
   Genes: WP_084412346.1

5. 3-deoxy-D-manno-octulosonic acid transferase (MOAT2), EC 2.4.99.13
   CMP-3-deoxy-D-manno-octulosonate + KDO-lipid IV(A) => CMP + H+ + KDO(2)-lipid IV(A)  (cytosol)
   Genes: WP_084412346.1

6. Endotoxin Synthesis (lauroyl transferase) (EDTXS1), EC 2.3.1.241
   Dodecanoyl-ACP (n-C12:0ACP) + KDO(2)-lipid IV(A) => Acyl carrier protein + KDO(2)-lipid IV(A) with laurate  (cytosol)
   Genes: WP_084408216.1

7. UDP-N-acetylglucosamine acyltransferase (UAGAAT), EC 2.3.1.129
   (R)-3-Hydroxytetradecanoyl-[acyl-carrier protein] + UDP-N-acetyl-D-glucosamine <=> Acyl carrier protein + UDP-3-O-(3-hydroxytetradecanoyl)-N-acetylglucosamine  (cytosol)
   Genes: WP_084408294.1 or (WP_084408294.1 and WP_084408895.1)

8. UDP-3-O-acetylglucosamine deacetylase (UHGADA), EC 3.5.1.108
   H2O + UDP-3-O-(3-hydroxytetradecanoyl)-N-acetylglucosamine => Acetate + UDP-3-O-(3-hydroxytetradecanoyl)-D-glucosamine  (cytosol)
   Genes: WP_084409300.1

9. UDP-3-O-(3-hydroxymyristoyl)glucosamine acyltransferase (U23GAAT), EC 2.3.1.191
   (R)-3-Hydroxytetradecanoyl-[acyl-carrier protein] + UDP-3-O-(3-hydroxytetradecanoyl)-D-glucosamine => Acyl carrier protein + H+ + UDP-2,3-bis(3-hydroxytetradecanoyl)glucosamine  (cytosol)
   Genes: WP_084408292.1

10. Lipid A disaccaride synthase (LPADSS), EC 2.4.1.182
   2,3-Bis(3-hydroxytetradecanoyl)-beta-D-glucosaminyl 1-phosphate + UDP-2,3-bis(3-hydroxytetradecanoyl)glucosamine => H+ + Lipid A Disaccharide + UDP  (cytosol)
   Genes: WP_084408296.1

11. Tetraacyldisaccharide 4'kinase (TDSK), EC 2.7.1.130
   ATP + Lipid A Disaccharide => ADP + H+ + 2,3,2'3'-Tetrakis(beta-hydroxymyristoyl)-D-glucosaminyl-1,6-beta-D-glucosamine 1,4'-bisphosphate  (cytosol)
   Genes: WP_084412348.1

12. UDP-sugar hydrolase (USHD), EC 3.6.1.54
   H2O + UDP-2,3-bis(3-hydroxytetradecanoyl)glucosamine => 2 H+ + 2,3-Bis(3-hydroxytetradecanoyl)-beta-D-glucosaminyl 1-phosphate + UMP  (cytosol)
   Genes: WP_084409794.1

13. Endotoxin Synthesis (myristoyl transferase) (EDTXS2), EC 2.3.1.243
   KDO(2)-lipid IV(A) with laurate + Myristoyl-ACP (n-C14:0ACP) => Acyl carrier protein + KDO(2)-lipid (A)  (cytosol)

14. Lipid A transport via ABC system (periplasm) (LIPAabcpp)
   ATP [cytosol] + H2O [cytosol] + KDO(2)-lipid (A) [cytosol] => ADP [cytosol] + H+ [cytosol] + Phosphate [cytosol] + KDO(2)-lipid (A) [periplasm]
   Genes: WP_084409800.1 or WP_084410319.1

15. Phosphoethanolamine transferase (c-C16:1) (PETNT161pp)
   KDO(2)-lipid (A) + Phosphatidylethanolamine (dihexadec-9enoyl, n-C16:1) => 1,2-Diacyl-sn-glycerol (dihexadec-9-enoyl, n-C16:1) + Phosphoethanolamine KDO(2)-lipid (A)  (periplasm)
   Genes: WP_084410088.1

16. Phosphoethanolamine lipid A transport via vector (periplasm to extracellular) (ENLIPAtex)
   Phosphoethanolamine KDO(2)-lipid (A) [periplasm] => Phosphoethanolamine KDO(2)-lipid (A) [extracellular space]

17. Phosphoethanolamine transferase (c-C16:1) (PETNT181pp)
   KDO(2)-lipid (A) + Phosphatidylethanolamine (dioctadec-11-enoyl, n-C18:1) => 1,2-Diacyl-sn-glycerol (dioctadec-11-enoyl, n-C18:1) + Phosphoethanolamine KDO(2)-lipid (A)  (periplasm)
   Genes: WP_084410088.1

Genes: WP_084408216.1, WP_084408065.1, WP_084411507.1, WP_084409800.1, WP_084410319.1, WP_084408296.1, WP_084412346.1, WP_084410088.1, WP_084412348.1, WP_084408292.1, WP_084408294.1, WP_084408895.1, WP_084409300.1, WP_084409794.1